EMBL GEMs Thermobrachium celere DSM 8682: Nucleotide Salvage Pathway
Organism: Thermobrachium celere DSM 8682
93 reactions and 45 genes.
The model file names no subsystems; reactions are grouped by the subsystem or pathway that their identifiers have in BiGG, VMH, KEGG or MetaCyc, so a group may be only a fragment of its pathway.

reaction | equation | compartment | EC | gene rule | PMID
Adenylate kinase | AMP + ATP <-> 2 ADP | cytosol | 2.7.4.3 | WP_018663686.1 | -
Adentylate kinase (GTP) | AMP + GTP <-> ADP + GDP | cytosol | 2.7.4.4 | WP_018663686.1 | -
Adenylate cyclase | ATP -> CAMP + Diphosphate | cytosol | 4.6.1.1 | WP_040683758.1 | -
3',5'-cyclic-nucleotide phosphodiesterase | CAMP + H2O -> AMP + H+ | cytosol | 3.1.4.53 | WP_018660447.1 | -
Ap4A synthetase | 2 ATP + H+ -> P1,P4-Bis(5'-adenosyl) tetraphosphate + Diphosphate | cytosol | 2.7.7 | WP_018664379.1 | -
Ap4A hydrolase | P1,P4-Bis(5'-adenosyl) tetraphosphate + H2O -> 2 ADP + 2 H+ | cytosol | 3.6.1.41 | - | -
ATP amine hydrolysis (spontaneous) | ATP + H+ + H2O -> ITP + Ammonium | cytosol | 3.5.4.18 | none (spontaneous) | -
Adentylate kinase (ITP) | AMP + ITP <-> ADP + IDP | cytosol | - | WP_018663686.1 | -
Nucleoside-triphosphatase (ITP) | H2O + ITP -> H+ + IDP + Phosphate | cytosol | 3.6.1.5 | WP_018661469.1 | -
Nucleoside triphosphate pyrophosphorylase (itp) | H2O + ITP -> H+ + IMP + Diphosphate | cytosol | 3.6.1.8 | WP_018664343.1 or WP_040683803.1 | -
5'-nucleotidase (IMP) | H2O + IMP -> Inosine + Phosphate | cytosol | 3.1.3.5 | WP_018662000.1 | -
Purine-nucleoside phosphorylase (Inosine) | Inosine + Phosphate <-> Hypoxanthine + Alpha-D-Ribose 1-phosphate | cytosol | 2.4.2.15 | WP_018662039.1 or WP_018663036.1 | -
Hypoxanthine phosphoribosyltransferase (Hypoxanthine) | Hypoxanthine + 5-Phospho-alpha-D-ribose 1-diphosphate -> IMP + Diphosphate | cytosol | 2.4.2.8 | WP_018662359.1 or WP_018664360.1 | -
Purine-nucleoside phosphorylase (Deoxyinosine) | Deoxyinosine + Phosphate <-> 2-Deoxy-D-ribose 1-phosphate + Hypoxanthine | cytosol | 2.4.2.4 | WP_018662039.1 or WP_018663036.1 | -
Deoxyuridine phosphorylase | Deoxyuridine + Phosphate <-> 2-Deoxy-D-ribose 1-phosphate + Uracil | cytosol | 2.4.2.4 | WP_018662037.1 or WP_018662039.1 | -
Purine-nucleoside phosphorylase (Deoxyadenosine) | Deoxyadenosine + Phosphate <-> 2-Deoxy-D-ribose 1-phosphate + Adenine | cytosol | 2.4.2.1 | WP_018662039.1 or WP_018663036.1 | -
Purine-nucleoside phosphorylase (Deoxyguanosine) | Deoxyguanosine + Phosphate <-> 2-Deoxy-D-ribose 1-phosphate + Guanine | cytosol | 2.4.2.4 | WP_018662039.1 or WP_018663036.1 | -
Thymidine phosphorylase | Phosphate + Thymidine <-> 2-Deoxy-D-ribose 1-phosphate + Thymine | cytosol | 2.4.2.4 | WP_018662037.1 | -
Guanine phosphoribosyltransferase | Guanine + 5-Phospho-alpha-D-ribose 1-diphosphate -> GMP + Diphosphate | cytosol | 2.4.2.8 | WP_018662359.1 or WP_018664360.1 or WP_040684049.1 | -
Guanylate kinase (GMP:ATP) | ATP + GMP <-> ADP + GDP | cytosol | 2.7.4.8 | WP_040683740.1 | -
5'-nucleotidase (GMP) | GMP + H2O -> Guanosine + Phosphate | cytosol | 3.1.3.5 | WP_018662000.1 | -
Purine-nucleoside phosphorylase (Guanosine) | Guanosine + Phosphate <-> Guanine + Alpha-D-Ribose 1-phosphate | cytosol | 2.4.2.15 | WP_018662039.1 or WP_018663036.1 | -
Purine-nucleoside phosphorylase (Adenosine) | Adenosine + Phosphate <-> Adenine + Alpha-D-Ribose 1-phosphate | cytosol | 2.4.2.1 | WP_018662039.1 or WP_018663036.1 | -
Adenine phosphoribosyltransferase | Adenine + 5-Phospho-alpha-D-ribose 1-diphosphate -> AMP + Diphosphate | cytosol | 2.4.2.8 | WP_040684049.1 | -
Purine-nucleoside phosphorylase (Xanthosine) | Phosphate + Xanthosine <-> Alpha-D-Ribose 1-phosphate + Xanthine | cytosol | 2.4.2.1 | WP_018662039.1 or WP_018663036.1 | -
Pyrimidine-nucleoside phosphorylase (uracil) | Phosphate + Uridine <-> Alpha-D-Ribose 1-phosphate + Uracil | cytosol | 2.4.2.3 | WP_018662037.1 | -
Uracil phosphoribosyltransferase | 5-Phospho-alpha-D-ribose 1-diphosphate + Uracil -> Diphosphate + UMP | cytosol | 2.4.2.9 | WP_018660344.1 or WP_018661438.1 | -
5'-nucleotidase (UMP) | H2O + UMP -> Phosphate + Uridine | cytosol | 3.1.3.5 | WP_018662000.1 | -
Uridine kinase  ATPUridine | ATP + Uridine -> ADP + H+ + UMP | cytosol | 2.7.1.48 | WP_018660832.1 or WP_018662138.1 | -
UMP kinase | ATP + UMP <-> ADP + UDP | cytosol | 2.7.4.4 | WP_018661557.1 or WP_018661994.1 | -
Uridine kinase (GTP:Uridine) | GTP + Uridine -> GDP + H+ + UMP | cytosol | 2.7.1.48 | WP_018660832.1 or WP_018662138.1 | -
Xanthine phosphoribosyltransferase | 5-Phospho-alpha-D-ribose 1-diphosphate + Xanthine -> Diphosphate + Xanthosine 5'-phosphate | cytosol | 2.4.2.8 | WP_040684049.1 | -
5'-nucleotidase (XMP) | H2O + Xanthosine 5'-phosphate -> Phosphate + Xanthosine | cytosol | 3.1.3.5 | WP_018662000.1 | -
Cytosine deaminase | Cytosine + H+ + H2O -> Ammonium + Uracil | cytosol | 3.5.4.1 | WP_018666402.1 | -
Cytidylate kinase (CMP) | ATP + CMP <-> ADP + CDP | cytosol | 2.7.4.25 | WP_018661994.1 | -
Nucleoside-diphosphate kinase (ATP:CDP) | ATP + CDP <-> ADP + CTP | cytosol | 2.7.4.6 | WP_018662826.1 | -
Nucleoside-triphosphatase (CTP) | CTP + H2O -> CDP + H+ + Phosphate | cytosol | 3.6.1.5 | WP_018661469.1 | -
Ribonucleoside-diphosphate reductase (CDP) | CDP + Reduced thioredoxin -> DCDP + H2O + Oxidized thioredoxin | cytosol | 1.17.4.1 | WP_018663501.1 or WP_018663796.1 | -
Cytidylate kinase (dCMP) | ATP + DCMP <-> ADP + DCDP | cytosol | 2.7.4.25 | WP_018661994.1 | -
Nucleoside-diphosphate kinase (ATP:dCDP) | ATP + DCDP <-> ADP + DCTP | cytosol | 2.7.4.6 | WP_018662826.1 | -
Nucleoside triphosphate pyrophosphorylase (dctp) | DCTP + H2O -> DCMP + H+ + Diphosphate | cytosol | 3.6.1.65 | WP_018664343.1 | -
5'-nucleotidase (dCMP) | DCMP + H2O -> Deoxycytidine + Phosphate | cytosol | 3.1.3.89 | WP_018662000.1 | -
Deoxycytidine deaminase | Deoxycytidine + H+ + H2O -> Deoxyuridine + Ammonium | cytosol | 3.5.4.5 | WP_018661793.1 | -
Deoxyuridine kinase (ATP:Deoxyuridine) | ATP + Deoxyuridine -> ADP + DUMP + H+ | cytosol | 2.7.1.21 | WP_018660271.1 | -
5'-nucleotidase (dUMP) | DUMP + H2O -> Deoxyuridine + Phosphate | cytosol | 3.1.3.89 | WP_018662000.1 | -
Thymidylate synthase | DUMP + 5,10-Methylenetetrahydrofolate -> 7,8-Dihydrofolate + DTMP | cytosol | 2.1.1.45 | WP_018663764.1 | -
DTMP kinase | ATP + DTMP <-> ADP + DTDP | cytosol | 2.7.4.9 | WP_018660096.1 | -
Nucleoside-diphosphate kinase (ATP:dTDP) | ATP + DTDP <-> ADP + DTTP | cytosol | 2.7.4.6 | WP_018662826.1 | -
Nucleoside triphosphate pyrophosphorylase (dttp) | DTTP + H2O -> DTMP + H+ + Diphosphate | cytosol | 3.6.1.19 | WP_018664343.1 | -
5'-nucleotidase (dTMP) | DTMP + H2O -> Phosphate + Thymidine | cytosol | 3.1.3.89 | WP_018662000.1 | -
Thymidine kinase (ATP:thymidine) | ATP + Thymidine -> ADP + DTMP + H+ | cytosol | 2.7.1.21 | WP_018660271.1 | -
Uridylate kinase (dUMP) | ATP + DUMP <-> ADP + DUDP | cytosol | 2.7.4.9 | WP_018660096.1 or WP_018661557.1 or WP_018661994.1 | -
Nucleoside-diphosphate kinase (ATP:dUDP) | ATP + DUDP <-> ADP + DUTP | cytosol | 2.7.4.6 | WP_018662826.1 | -
DUTP diphosphatase | DUTP + H2O -> DUMP + H+ + Diphosphate | cytosol | 3.6.1.23 | WP_018661595.1 | -
Nucleoside triphosphate pyrophosphorylase (ctp) | CTP + H2O -> CMP + H+ + Diphosphate | cytosol | 3.6.1.8 | WP_018664343.1 | -
Ribonucleoside triphosphate reductase  CTP | CTP + Reduced thioredoxin -> DCTP + H2O + Oxidized thioredoxin | cytosol | 1.17.4.2 | WP_018661375.1 or WP_040683709.1 | -
Diguanylate cyclase | 2 GTP -> 2 Diphosphate + Cyclic diguanosine monophosphate | cytosol | - | WP_018660127.1 or WP_018660783.1 or WP_018661381.1 or WP_018663097.1 or WP_018664293.1 or WP_018666536.1 or WP_018666540.1 or WP_084739272.1 or WP_084739324.1 | -
GTP amine hydrolysis (spontaneous) | GTP + H+ + H2O -> Ammonium + XTP | cytosol | - | none (spontaneous) | -
Nucleoside triphosphate pyrophosphorylase (xtp) | H2O + XTP -> H+ + Diphosphate + Xanthosine 5'-phosphate | cytosol | 3.6.1.66 | WP_040683803.1 | -
Guanylate cyclase | GTP -> 3',5'-Cyclic GMP + Diphosphate | cytosol | 4.6.1.2 | WP_040683758.1 | -
3',5'-cyclic-nucleotide phosphodiesterase | 3',5'-Cyclic GMP + H2O -> GMP + H+ | cytosol | 3.1.4.35 | WP_018660447.1 | -
Linear diguanylate phosphodiesterase | H2O + 5-Phosphoguanylyl(3->5)guanosine -> 2 GMP + H+ | cytosol | - | - | -
Nucleoside-diphosphate kinase (ATP:GDP) | ATP + GDP <-> ADP + GTP | cytosol | 2.7.4.6 | WP_018662826.1 | -
Nucleoside-diphosphate kinase (ATP:UDP) | ATP + UDP <-> ADP + UTP | cytosol | 2.7.4.6 | WP_018662826.1 | -
Nucleoside triphosphate pyrophosphorylase (utp) | H2O + UTP -> H+ + Diphosphate + UMP | cytosol | 3.6.1.8 | WP_018664343.1 | -
Ribonucleoside triphosphate reductase  UTP | Reduced thioredoxin + UTP -> DUTP + H2O + Oxidized thioredoxin | cytosol | 1.17.4.2 | WP_018661375.1 or WP_040683709.1 | -
Nicotinate-nucleotide adenylyltransferase | ATP + H+ + Nicotinate D-ribonucleotide <-> Deamino-NAD+ + Diphosphate | cytosol | 2.7.7.18 | WP_084739307.1 | -
5'-nucleotidase (CMP) | CMP + H2O -> Cytidine + Phosphate | cytosol | 3.1.3.91 | WP_018662000.1 | -
Cytidine deaminase | Cytidine + H+ + H2O -> Ammonium + Uridine | cytosol | 3.5.4.5 | WP_018661793.1 | -
ATP:cytidine 5'-phosphotransferase | ATP + Cytidine -> ADP + CMP + H+ | cytosol | 2.7.1.48 | WP_018662138.1 | -
Cytidine kinase (GTP) | Cytidine + GTP -> CMP + GDP + H+ | cytosol | 2.7.1.48 | WP_018660832.1 or WP_018662138.1 | -
5'-nucleotidase (AMP) | AMP + H2O -> Adenosine + Phosphate | cytosol | 3.1.3.5 | WP_018662000.1 | -
Adenosine kinase | Adenosine + ATP -> ADP + AMP + H+ | cytosol | 2.7.1.74 | WP_018663686.1 or WP_040683763.1 | -
Nucleoside-triphosphatase (GTP) | GTP + H2O -> GDP + H+ + Phosphate | cytosol | 3.6.5.6 | WP_018661469.1 | -
Nucleoside triphosphate pyrophosphorylase (gtp) | GTP + H2O -> GMP + H+ + Diphosphate | cytosol | 3.6.1.8 | WP_018664343.1 | -
Nucleoside triphosphate pyrophosphorylase (atp) | ATP + H2O -> AMP + H+ + Diphosphate | cytosol | 3.6.1.8 | WP_018664343.1 | -
Ribonucleoside-diphosphate reductase (ADP) | ADP + Reduced thioredoxin -> DADP + H2O + Oxidized thioredoxin | cytosol | 1.17.4.1 | WP_018663501.1 or WP_018663796.1 | -
Deoxyadenylate kinase | ATP + DAMP <-> ADP + DADP | cytosol | 2.7.4.3 | WP_018663686.1 or WP_084739253.1 | -
Nucleoside-diphosphate kinase (ATP:dADP) | ATP + DADP <-> ADP + DATP | cytosol | 2.7.4.6 | WP_018662826.1 | -
DATP amine hydrolysis (spontaneous) | DATP + H+ + H2O -> DITP + Ammonium | cytosol | - | none (spontaneous) | -
Nucleoside triphosphate pyrophosphorylase (ditp) | DITP + H2O -> DIMP + H+ + Diphosphate | cytosol | 3.6.1.66 | WP_018664343.1 or WP_040683803.1 | -
5'-nucleotidase (dIMP) | DIMP + H2O -> Deoxyinosine + Phosphate | cytosol | - | - | -
Nucleoside triphosphate pyrophosphorylase (datp) | DATP + H2O -> DAMP + H+ + Diphosphate | cytosol | 3.6.1.19 | WP_018664343.1 | -
5'-nucleotidase (dAMP) | DAMP + H2O -> Deoxyadenosine + Phosphate | cytosol | 3.1.3.89 | WP_018662000.1 | -
Ribonucleoside-diphosphate reductase (GDP) | GDP + Reduced thioredoxin -> DGDP + H2O + Oxidized thioredoxin | cytosol | 1.17.4.1 | WP_018663501.1 or WP_018663796.1 | -
Deoxyguanylate kinase (dGMP:ATP) | ATP + DGMP <-> ADP + DGDP | cytosol | 2.7.4.8 | WP_040683740.1 | -
Nucleoside-diphosphate kinase (ATP:dGDP) | ATP + DGDP <-> ADP + DGTP | cytosol | 2.7.4.6 | WP_018662826.1 | -
Nucleoside triphosphate pyrophosphorylase (dgtp) | DGTP + H2O -> DGMP + H+ + Diphosphate | cytosol | 3.6.1.19 | WP_018664343.1 | -
5'-nucleotidase (dGMP) | DGMP + H2O -> Deoxyguanosine + Phosphate | cytosol | 3.1.3.89 | WP_018662000.1 | -
Nucleoside triphosphate tripolyhydrolase | DGTP + H2O -> Deoxyguanosine + Inorganic triphosphate | cytosol | 3.1.5.1 | WP_018661778.1 | -
Ribonucleoside-diphosphate reductase (UDP) | Reduced thioredoxin + UDP -> DUDP + H2O + Oxidized thioredoxin | cytosol | 1.17.4.1 | WP_018663501.1 or WP_018663796.1 | -
Ribonucleoside triphosphate reductase  ATP | ATP + Reduced thioredoxin -> DATP + H2O + Oxidized thioredoxin | cytosol | 1.17.4.2 | WP_018661375.1 or WP_040683709.1 | -
Ribonucleoside triphosphate reductase  GTP | GTP + Reduced thioredoxin -> DGTP + H2O + Oxidized thioredoxin | cytosol | 1.17.4.2 | WP_018661375.1 or WP_040683709.1 | -

Genes: WP_018663686.1, WP_040683758.1, WP_040683763.1, WP_040684049.1, WP_018664379.1, WP_018666402.1, WP_018661793.1, WP_018662138.1, WP_018660832.1, WP_018661994.1, WP_084739253.1, WP_040683740.1, WP_018660127.1, WP_018660783.1, WP_018661381.1, WP_018663097.1, WP_018664293.1, WP_018666536.1, WP_018666540.1, WP_084739272.1, WP_084739324.1, WP_018660096.1, WP_018660271.1, WP_018662037.1, WP_018662039.1, WP_018661595.1, WP_018662359.1, WP_018664360.1, WP_018662826.1, WP_084739307.1, WP_018662000.1, WP_018661469.1, WP_018664343.1, WP_040683803.1, WP_018661778.1, WP_018660447.1, WP_018663036.1, WP_018663501.1, WP_018663796.1, WP_018661375.1, WP_040683709.1, WP_018663764.1, WP_018661557.1, WP_018660344.1, WP_018661438.1